Organism: Streptomyces paludis. Proteins placed by automatic annotation (unreviewed entries).

Sub-pathway: menaquinol from 1,4-dihydroxy-2-naphthoate
Step 2 of 2: demethylmenaquinone methyltransferase (EC 2.1.1.163). Genes: menG (DVK44_12520, A0A345I0S5)
  a 2-demethylmenaquinol + S-adenosyl-L-methionine = a menaquinol + S-adenosyl-L-homocysteine + H(+) [RHEA:42640]

Not placed at a step:
Member: futalosine hydrolase (EC 3.2.2.26). Genes: mqnB (DVK44_19475, A0A345HRZ4)
  futalosine + H2O = dehypoxanthine futalosine + hypoxanthine [RHEA:25904]
Member: aminodeoxyfutalosine synthase (EC 2.5.1.120). Genes: mqnE (DVK44_12585, A0A345HNY5)
  3-[(1-carboxyvinyl)-oxy]benzoate + S-adenosyl-L-methionine + H2O = 6-amino-6-deoxyfutalosine + hydrogencarbonate + L-methionine + H(+) [RHEA:33075]
Member: cyclic dehypoxanthinyl futalosine synthase (EC 1.21.98.1). Genes: mqnC (DVK44_12550, A0A345HNY0)
  dehypoxanthine futalosine + S-adenosyl-L-methionine = cyclic dehypoxanthinylfutalosinate + 5'-deoxyadenosine + L-methionine + H(+) [RHEA:33083]
Member: 5,8-dihydroxy-2-naphthoate synthase (EC 4.1.99.29). Genes: mqnD (DVK44_19470, A0A345I1C4)
  cyclic dehypoxanthinylfutalosinate = 1,4-dihydroxy-6-naphthoate + dihydroxyacetone [RHEA:33087]
Member: chorismate dehydratase (EC 4.2.1.151). Genes: mqnA (DVK44_12560, A0A345HNY2)
  chorismate = 3-[(1-carboxyvinyl)-oxy]benzoate + H2O [RHEA:40051]
Other members. Genes: DVK44_19845 (A0A345HS52)

Pathway: menaquinone biosynthesis (quinol/quinone metabolism) in Streptomyces paludis.
